Arginine and proline metabolism in Eubacterium coprostanoligenes ATCC 51222
Subsystem of EMBL GEMs Eubacterium coprostanoligenes ATCC 51222, a genome-scale metabolic model of Eubacterium coprostanoligenes ATCC 51222. It holds 21 reactions and 14 genes.
The model file names no subsystems; reactions are grouped by the subsystem or pathway that their identifiers have in BiGG, VMH, KEGG or MetaCyc, so a group may be only a fragment of its pathway.

1. Carbamoyl-phosphate synthase (glutamine-hydrolysing), EC 6.3.5.5
   2 ATP + L-Glutamine + H2O + Bicarbonate => 2 ADP + Carbamoyl phosphate + L-Glutamate + 2 H+ + Phosphate  (cytosol)
   Genes: WP_078768166.1 and WP_078768167.1

2. Ornithine carbamoyltransferase, EC 2.1.3.3
   Carbamoyl phosphate + Ornithine <=> L-Citrulline + H+ + Phosphate  (cytosol)
   Genes: WP_078768178.1

3. Argininosuccinate synthase, EC 6.3.4.5
   L-Aspartate + ATP + L-Citrulline => AMP + N(omega)-(L-Arginino)succinate + H+ + Diphosphate  (cytosol)
   Genes: WP_078767748.1

4. Argininosuccinate lyase, EC 4.3.2.1
   N(omega)-(L-Arginino)succinate <=> L-Arginine + Fumarate  (cytosol)
   Genes: WP_078767747.1

5. Arginine decarboxylase, EC 4.1.1.19
   L-Arginine + H+ => Agmatine + CO2  (cytosol)
   Genes: WP_078768065.1

6. N-acetylglutamate synthase, EC 2.3.1.1
   Acetyl-CoA + L-Glutamate => N-Acetyl-L-glutamate + CoA + H+  (cytosol)
   Genes: WP_078768181.1

7. Acetylglutamate kinase, EC 2.7.2.8
   N-Acetyl-L-glutamate + ATP => N-Acetyl-L-glutamyl 5-phosphate + ADP  (cytosol)
   Genes: WP_078768180.1

8. N-acetyl-g-glutamyl-phosphate reductase, EC 1.2.1.38
   N-Acetyl-L-glutamate 5-semialdehyde + NADP+ + Phosphate <=> N-Acetyl-L-glutamyl 5-phosphate + H+ + NADPH  (cytosol)
   Genes: WP_078768182.1

9. Acetylornithine transaminase, EC 2.6.1.11
   N2-Acetyl-L-ornithine + 2-Oxoglutarate <=> N-Acetyl-L-glutamate 5-semialdehyde + L-Glutamate  (cytosol)
   Genes: WP_078768179.1

10. N-acetylornithine deacetylase
   N-Acetyl-L-glutamate 5-semialdehyde + H2O => Acetate + L-Glutamate 5-semialdehyde  (cytosol)

11. L-glutamate 5-semialdehyde dehydratase (spontaneous)
   L-Glutamate 5-semialdehyde => 1-Pyrroline-5-carboxylate + H+ + H2O  (cytosol)
   Genes: none (spontaneous)

12. Pyrroline-5-carboxylate reductase, EC 1.5.1.2
   1-Pyrroline-5-carboxylate + 2 H+ + NADPH => NADP+ + L-Proline  (cytosol)
   Genes: WP_078768386.1

13. Pyrroline-5-carboxylate reductase(nadh), EC 1.5.99.8
   1-Pyrroline-5-carboxylate + 2 H+ + NADH => NAD+ + L-Proline  (cytosol)
   Genes: WP_078768386.1

14. Glutamate 5-kinase, EC 2.7.2.11
   ATP + L-Glutamate => ADP + L-Glutamate 5-phosphate  (cytosol)
   Genes: WP_078768898.1

15. Glutamate-5-semialdehyde dehydrogenase, EC 1.2.1.41
   L-Glutamate 5-phosphate + H+ + NADPH => L-Glutamate 5-semialdehyde + NADP+ + Phosphate  (cytosol)
   Genes: WP_078768899.1

16. 2-keto-4-methylthiobutyrate transamination, EC 2.6.1.5, 2.6.1.57
   L-Glutamate + 2-keto-4-methylthiobutyrate => 2-Oxoglutarate + L-Methionine  (cytosol)

17. 5-methylthioribose kinase, EC 2.7.1.100
   5-Methylthio-D-ribose + ATP => ADP + H+ + 5-Methylthio-5-deoxy-D-ribose 1-phosphate  (cytosol)

18. 5-methylthioribose-1-phosphate isomerase, EC 5.3.1.23
   5-Methylthio-5-deoxy-D-ribose 1-phosphate <=> 5-Methylthio-5-deoxy-D-ribulose 1-phosphate  (cytosol)
   Genes: WP_078768175.1

19. 5-Methylthio-5-deoxy-D-ribulose 1-phosphate dehydratase, EC 4.2.1.109
   5-Methylthio-5-deoxy-D-ribulose 1-phosphate => H2O + 2,3-diketo-5-methylthio-1-phosphopentane  (cytosol)

20. 2,3-diketo-5-methylthio-1-phosphopentane degradation reaction
   3 H2O + 2 NAD+ + 2,3-diketo-5-methylthio-1-phosphopentane => Formate + 4 H+ + 2 NADH + Phosphate + 2-keto-4-methylthiobutyrate  (cytosol)

21. Ornithine Decarboxylase, EC 4.1.1.17
   H+ + Ornithine => CO2 + Putrescine  (cytosol)
   Genes: WP_078768065.1